AMP biosynthesis via salvage pathway in Quadrisphaera granulorum

Class: Purine metabolism. Proteins placed by automatic annotation (unreviewed entries).

Sub-pathway: AMP from ADP
Step 1 of 1: adenylate kinase (EC 2.7.4.3). Genes: adk (BXY45_103124, A0A316ACK0)
  AMP + ATP = 2 ADP [RHEA:12973]

Sub-pathway: AMP from adenine
Step 1 of 1: adenine phosphoribosyltransferase (EC 2.4.2.7). Genes: apt (BXY45_112112, A0A316A8L5)
  AMP + diphosphate = 5-phospho-alpha-D-ribose 1-diphosphate + adenine [RHEA:16609]
